A KEGG organism pathway
Organism: Rhinopithecus bieti (black snub-nosed monkey) (Eukaryotes > Animals > Mammals > Primates)
Genes are placed on KEGG's reference pathway by orthology. The organism may not use every step.

Reactions:
UDP-alpha-D-galactose + Procollagen 5-hydroxy-L-lysine <=> UDP + 5-(D-Galactosyloxy)-L-lysine-procollagen (R03380, EC 2.4.1.50). Catalysed by collagen beta-1,O-galactosyltransferase: COLGALT2 (108512743), COLGALT1 (108534234); lysyl hydroxylase/galactosyltransferase/glucosyltransferase: PLOD3 (108518931).
UDP-glucose + 5-(D-Galactosyloxy)-L-lysine-procollagen <=> UDP + 1,2-D-Glucosyl-5-D-(galactosyloxy)-L-lysine-procollagen (R04491, EC 2.4.1.66). Catalysed by lysyl hydroxylase/galactosyltransferase/glucosyltransferase: PLOD3.
UDP-N-acetyl-D-galactosamine + [Protein]-L-serine <=> UDP + Tn antigen (R05907, EC 2.4.1.41). Catalysed by polypeptide N-acetylgalactosaminyltransferase: GALNTL6 (108512361), GALNT7 (108512362), GALNT13 (108516223), GALNT14 (108516625), GALNT6 (108521600), GALNT11 (108523130), GALNTL5 (108523132), GALNT4 (108524457), 108527510, GALNT1 (108530899), GALNT10 (108532014), GALNT16 (108533739), GALNT15 (108535074), GALNT18 (108535538), GALNT8 (108536506), GALNT2 (108537847), GALNT5 (108538769), GALNT12 (108539122), GALNT3 (108540244), GALNT17 (108544190).
UDP-D-galactose + Tn antigen <=> UDP + Thomsen-Friedenreich antigen (R05908, EC 2.4.1.122). Catalysed by glycoprotein-N-acetylgalactosamine 3-beta-galactosyltransferase: C1GALT1 (108543414); C1GALT1-specific chaperone 1: C1GALT1C1L (108522508), C1GALT1C1 (108534997).
Dolichyl phosphate D-mannose + [Protein]-L-serine <=> Dolichyl phosphate + G13027 (R07620, EC 2.4.1.109). Catalysed by dolichyl-phosphate-mannose-protein mannosyltransferase: POMT1 (108513932), POMT2 (108534960).
UDP-D-xylose + G13051 <=> UDP + G03532 (R09290, EC 2.4.2.42). Catalysed by UDP-D-xylose:beta-D-glucoside alpha-1,3-D-xylosyltransferase: GXYLT1 (108517557), GXYLT2 (108542237).
GDP-L-fucose + [Protein]-L-serine <=> GDP + G13052 (R09295, EC 2.4.1.221). Catalysed by peptide-O-fucosyltransferase: POFUT1 (108524134), POFUT2 (108539767).
UDP-N-acetyl-D-glucosamine + G13052 <=> UDP + G13053 (R09296, EC 2.4.1.222). Catalysed by fringe: MFNG (108512800), RFNG (108534090), LFNG (108543803).
CMP-N-acetylneuraminate + G13054 <=> CMP + G05914 (R09297, EC 2.4.3.6). Catalysed by N-acetyllactosaminide alpha-2,3-sialyltransferase (sialyltransferase 6): ST3GAL3 (108535692).
CMP-N-acetylneuraminate + G13054 <=> CMP + G10982 (R09298, EC 2.4.3.1). Catalysed by beta-galactoside alpha-2,6-sialyltransferase (sialyltransferase 1): ST6GAL1 (108530462); beta-galactoside alpha-2,6-sialyltransferase (sialyltransferase 2): ST6GAL2 (108512469).
UDP-D-galactose + G13053 <=> UDP + G13054 (R09299, EC 2.4.1.-). Catalysed by beta-1,4-galactosyltransferase 1: B4GALT1 (108518246); beta-1,4-galactosyltransferase 2: B4GALT2 (108535685); beta-1,4-galactosyltransferase 3: B4GALT3 (108521170).
UDP-N-acetyl-D-glucosamine + [Protein]-L-serine <=> UDP + G12573 (R09304, EC 2.4.1.255). Catalysed by protein O-GlcNAc transferase: OGT (108527587); EGF domain-specific O-GlcNAc transferase: EOGT (108520117).
UDP-D-glucose + [Protein]-L-serine <=> UDP + G13051 (R09315, EC 2.4.1.376). Catalysed by EGF-domain serine glucosyl/xylosyltransferase: POGLUT1 (108531821).
UDP-D-glucose + G13052 <=> UDP + G10981 (R09316, EC 2.4.1.-). Catalysed by UDP-glucose:O-linked fucose beta-1,3-glucosyltransferase: B3GLCT (108524845).
UDP-D-xylose + G03532 <=> UDP + G10913 (R12637, EC 2.4.2.62). Catalysed by xylosyl alpha-1,3-xylosyltransferase: XXYLT1 (108530512).

Other genes on the map:
POFUT3 (108518757): alpha-(1,3)-fucosyltransferase 10 isoform X1 [K09669; EC 2.4.1.221]
POFUT4 (108516885): alpha-(1,3)-fucosyltransferase 11 isoform X1 [K11257; EC 2.4.1.221]

Name of this pathway: Other types of O-glycan biosynthesis - Rhinopithecus bieti (black snub-nosed monkey)
KEGG pathway rbb00514
Class: Metabolism > Glycan biosynthesis and metabolism
